A KEGG organism pathway
Organism: Chloroherpeton thalassium (Prokaryotes > Bacteria > Chlorobiota > Chloroherpeton)
Genes are placed on KEGG's reference pathway by orthology. The organism may not use every step.

Reaction sequence 1:
1. GTP => Formamidopyrimidine nucleoside triphosphate. GTP + H2O <=> Formamidopyrimidine nucleoside triphosphate (R00428, EC 3.5.4.16). Catalysed by GTP cyclohydrolase IA: Ctha_0487.
2. Formamidopyrimidine nucleoside triphosphate => 2,5-Diaminopyrimidine nucleoside triphosphate. Formamidopyrimidine nucleoside triphosphate + H2O <=> 2,5-Diaminopyrimidine nucleoside triphosphate + Formate (R05046, EC 3.5.4.16). Catalysed by GTP cyclohydrolase IA: Ctha_0487.
3. 2,5-Diaminopyrimidine nucleoside triphosphate <=> 2,5-Diamino-6-(5'-triphosphoryl-3',4'-trihydroxy-2'-oxopentyl)-amino-4-oxopyrimidine (R05048, EC 3.5.4.16). Catalysed by GTP cyclohydrolase IA: Ctha_0487.
4. 2,5-Diamino-6-(5'-triphosphoryl-3',4'-trihydroxy-2'-oxopentyl)-amino-4-oxopyrimidine => 7,8-Dihydroneopterin 3'-triphosphate. 7,8-Dihydroneopterin 3'-triphosphate + H2O <=> 2,5-Diamino-6-(5'-triphosphoryl-3',4'-trihydroxy-2'-oxopentyl)-amino-4-oxopyrimidine (R04639, EC 3.5.4.16). Catalysed by GTP cyclohydrolase IA: Ctha_0487.
5. 7,8-Dihydroneopterin 3'-triphosphate => 6-Carboxy-5,6,7,8-tetrahydropterin. 7,8-Dihydroneopterin 3'-triphosphate + H2O <=> 6-Carboxy-5,6,7,8-tetrahydropterin + Acetaldehyde + Triphosphate (R09959, EC 4.1.2.50). Catalysed by 6-pyruvoyltetrahydropterin/6-carboxytetrahydropterin synthase: Ctha_2613, Ctha_0486.
6. 6-Carboxy-5,6,7,8-tetrahydropterin => 7-Carboxy-7-carbaguanine. 6-Carboxy-5,6,7,8-tetrahydropterin <=> 7-Carboxy-7-carbaguanine + Ammonia (R10002, EC 4.3.99.3). Catalysed by 7-carboxy-7-deazaguanine synthase: Ctha_1550.
7. 7-Carboxy-7-carbaguanine => 7-Cyano-7-carbaguanine. 2 ATP + Ammonia + 7-Carboxy-7-carbaguanine <=> 2 AMP + 2 Diphosphate + 7-Cyano-7-carbaguanine (R09978, EC 6.3.4.20). Catalysed by 7-cyano-7-deazaguanine synthase: Ctha_1495.
8. 7-Cyano-7-carbaguanine => 7-Aminomethyl-7-carbaguanine. 7-Aminomethyl-7-carbaguanine + 2 NADP+ <=> 7-Cyano-7-carbaguanine + 2 NADPH + 2 H+ (R07605, EC 1.7.1.13). Catalysed by 7-cyano-7-deazaguanine reductase: Ctha_2633.

Reaction sequence 2:
1. GTP => Formamidopyrimidine nucleoside triphosphate. Reaction R00428 (Ctha_0487), as in step 1 of reaction sequence 1.
2. Formamidopyrimidine nucleoside triphosphate => 2,5-Diaminopyrimidine nucleoside triphosphate. Reaction R05046 (Ctha_0487), as in step 2 of reaction sequence 1.
3. 2,5-Diaminopyrimidine nucleoside triphosphate => 2,5-Diamino-6-(5'-triphosphoryl-3',4'-trihydroxy-2'-oxopentyl)-amino-4-oxopyrimidine. Reaction R05048 (Ctha_0487), as in step 3 of reaction sequence 1.
4. 2,5-Diamino-6-(5'-triphosphoryl-3',4'-trihydroxy-2'-oxopentyl)-amino-4-oxopyrimidine => 7,8-Dihydroneopterin 3'-triphosphate. Reaction R04639 (Ctha_0487), as in step 4 of reaction sequence 1.
5. 7,8-Dihydroneopterin 3'-triphosphate => 6-Pyruvoyltetrahydropterin. 7,8-Dihydroneopterin 3'-triphosphate <=> 6-Pyruvoyltetrahydropterin + Triphosphate (R04286, EC 4.2.3.12). Catalysed by 6-pyruvoyltetrahydropterin/6-carboxytetrahydropterin synthase: Ctha_2613, Ctha_0486.
6. 6-Pyruvoyltetrahydropterin => L-threo-Tetrahydrobiopterin. L-threo-Tetrahydrobiopterin + 2 NADP+ <=> 6-Pyruvoyltetrahydropterin + 2 NADPH + 2 H+ (R09990, EC 1.1.1.325). Catalysed by sepiapterin reductase: Ctha_0970.

Reaction sequence 3:
1. GTP => (8S)-3',8-Cyclo-7,8-dihydroguanosine 5'-triphosphate. GTP + S-Adenosyl-L-methionine + Reduced acceptor <=> (8S)-3',8-Cyclo-7,8-dihydroguanosine 5'-triphosphate + 5'-Deoxyadenosine + L-Methionine + Acceptor (R09394, EC 4.1.99.22). Catalysed by GTP 3',8-cyclase: Ctha_0875.
2. (8S)-3',8-Cyclo-7,8-dihydroguanosine 5'-triphosphate => Precursor Z. (8S)-3',8-Cyclo-7,8-dihydroguanosine 5'-triphosphate + H2O <=> Precursor Z + Diphosphate (R11372, EC 4.6.1.17). Catalysed by cyclic pyranopterin monophosphate synthase: Ctha_0863.
3. Precursor Z => Molybdopterin. Precursor Z + 2 Thiocarboxy-[sulfur-carrier protein] <=> Molybdopterin + 2 Sulfur-carrier protein (R09395, EC 2.8.1.12). Catalysed by molybdopterin synthase catalytic subunit: Ctha_1355.
4. Molybdopterin => Adenylated molybdopterin. ATP + Molybdopterin <=> Diphosphate + Adenylated molybdopterin (R09726, EC 2.7.7.75). Catalysed by molybdopterin adenylyltransferase: Ctha_0579.
5. Adenylated molybdopterin => Molybdoenzyme molybdenum cofactor. Adenylated molybdopterin + Molybdate <=> Molybdoenzyme molybdenum cofactor + AMP + H2O (R09735, EC 2.10.1.1). Catalysed by molybdopterin molybdotransferase: Ctha_0864.

Reaction sequence 4 (genes listed for only part of it):
1. GTP => Formamidopyrimidine nucleoside triphosphate. Reaction R00428 (Ctha_0487), as in step 1 of reaction sequence 1.
2. Formamidopyrimidine nucleoside triphosphate => 2,5-Diaminopyrimidine nucleoside triphosphate. Reaction R05046 (Ctha_0487), as in step 2 of reaction sequence 1.
3. 2,5-Diaminopyrimidine nucleoside triphosphate => 2,5-Diamino-6-(5'-triphosphoryl-3',4'-trihydroxy-2'-oxopentyl)-amino-4-oxopyrimidine. Reaction R05048 (Ctha_0487), as in step 3 of reaction sequence 1.
4. 2,5-Diamino-6-(5'-triphosphoryl-3',4'-trihydroxy-2'-oxopentyl)-amino-4-oxopyrimidine => 7,8-Dihydroneopterin 3'-triphosphate. Reaction R04639 (Ctha_0487), as in step 4 of reaction sequence 1.
5. 7,8-Dihydroneopterin 3'-triphosphate => Dihydroneopterin phosphate. Reaction R04638. No gene is listed for this step.
6. Dihydroneopterin phosphate => 7,8-Dihydroneopterin. Reaction R04621. No gene is listed for this step.
* Alternative to steps 5-6: 7,8-Dihydroneopterin 3'-triphosphate => 7,8-Dihydroneopterin. 7,8-Dihydroneopterin 3'-triphosphate + 3 H2O <=> 7,8-Dihydroneopterin + 3 Orthophosphate (R04620, EC 3.1.3.1). Catalysed by alkaline phosphatase: Ctha_1961, Ctha_0687; alkaline phosphatase D: Ctha_2249.
7. 7,8-Dihydroneopterin => 6-(Hydroxymethyl)-7,8-dihydropterin. 7,8-Dihydroneopterin <=> Glycolaldehyde + 6-(Hydroxymethyl)-7,8-dihydropterin (R03504, EC 4.1.2.25). Catalysed by 7,8-dihydroneopterin aldolase/epimerase/oxygenase: Ctha_0257.
8. 6-(Hydroxymethyl)-7,8-dihydropterin => 6-Hydroxymethyl-7,8-dihydropterin diphosphate. ATP + 6-(Hydroxymethyl)-7,8-dihydropterin <=> AMP + 6-Hydroxymethyl-7,8-dihydropterin diphosphate (R03503, EC 2.7.6.3). Catalysed by 2-amino-4-hydroxy-6-hydroxymethyldihydropteridine diphosphokinase: Ctha_0258.
9. From the product of step 7: 6-(Hydroxymethyl)-7,8-dihydropterin => Dihydropteroate. 6-(Hydroxymethyl)-7,8-dihydropterin + 4-Aminobenzoate <=> Dihydropteroate + H2O (R03066, EC 2.5.1.15). Catalysed by dihydropteroate synthase: Ctha_1339.
10. From the product of step 8: 6-Hydroxymethyl-7,8-dihydropterin diphosphate => Dihydropteroate. 6-Hydroxymethyl-7,8-dihydropterin diphosphate + 4-Aminobenzoate <=> Diphosphate + Dihydropteroate (R03067, EC 2.5.1.15). Catalysed by dihydropteroate synthase: Ctha_1339.
11. Dihydropteroate => Dihydrofolate. ATP + Dihydropteroate + L-Glutamate <=> ADP + Orthophosphate + Dihydrofolate (R02237, EC 6.3.2.12, 6.3.2.17). Catalysed by dihydrofolate synthase / folylpolyglutamate synthase: Ctha_0591.
12. Dihydrofolate <=> Tetrahydrofolate. Reaction R00936 or R00939. No gene is listed for this step.

Further reactions:
* GTP => 2,5-Diamino-6-(5-phospho-D-ribosylamino)pyrimidin-4(3H)-one. GTP + 4 H2O <=> Formate + 2,5-Diamino-6-(5-phospho-D-ribosylamino)pyrimidin-4(3H)-one + 2 Orthophosphate (R00425, EC 3.5.4.25). Catalysed by 3,4-dihydroxy 2-butanone 4-phosphate synthase / GTP cyclohydrolase II: Ctha_1303.
* 7,8-Dihydroneopterin => 7,8-Dihydroxanthopterin. 7,8-Dihydroneopterin + Oxygen <=> 7,8-Dihydroxanthopterin + Formate + Glycolaldehyde (R11037, EC 1.13.11.81). Catalysed by 7,8-dihydroneopterin aldolase/epimerase/oxygenase: Ctha_0257.
* 7,8-Dihydroneopterin <=> 7,8-Dihydromonapterin (R11073, EC 5.1.99.8). Catalysed by 7,8-dihydroneopterin aldolase/epimerase/oxygenase: Ctha_0257.
* Tetrahydrofolate <=> THF-L-glutamate. ATP + Tetrahydrofolate + L-Glutamate <=> ADP + Orthophosphate + THF-L-glutamate (R00942, EC 6.3.2.17). Catalysed by dihydrofolate synthase / folylpolyglutamate synthase: Ctha_0591.
* 4a-Hydroxytetrahydrobiopterin => Dihydrobiopterin. 4a-Hydroxytetrahydrobiopterin <=> Dihydrobiopterin + H2O (R04734, EC 4.2.1.96). Catalysed by 4a-hydroxytetrahydrobiopterin dehydratase: Ctha_2567.
* 7,8-Dihydrobiopterin => Tetrahydrobiopterin. Tetrahydrobiopterin + NADP+ <=> 7,8-Dihydrobiopterin + NADPH + H+ (R11765, EC 1.5.1.33). Catalysed by pteridine reductase: Ctha_1818.
* Molybdoenzyme molybdenum cofactor => Guanylyl molybdenum cofactor. Molybdoenzyme molybdenum cofactor + GTP <=> Guanylyl molybdenum cofactor + Diphosphate (R11581, EC 2.7.7.77). Catalysed by molybdenum cofactor guanylyltransferase: Ctha_1217.
* Chorismate => 4-Amino-4-deoxychorismate. Chorismate + L-Glutamine <=> 4-Amino-4-deoxychorismate + L-Glutamate (R01716, EC 2.6.1.85). Catalysed by para-aminobenzoate synthetase / 4-amino-4-deoxychorismate lyase: Ctha_2549.
* 4-Amino-4-deoxychorismate => 4-Aminobenzoate. 4-Amino-4-deoxychorismate <=> 4-Aminobenzoate + Pyruvate (R05553, EC 4.1.3.38). Catalysed by para-aminobenzoate synthetase / 4-amino-4-deoxychorismate lyase: Ctha_2549.
* Biopterin => Tetrahydrobiopterin. Tetrahydrobiopterin + 2 NADP+ <=> Biopterin + 2 NADPH + 2 H+ (R01812, EC 1.5.1.33). Catalysed by pteridine reductase: Ctha_1818.
* Biopterin => 7,8-Dihydrobiopterin. 7,8-Dihydrobiopterin + NADP+ <=> Biopterin + NADPH + H+ (R12644, EC 1.5.1.33). Catalysed by pteridine reductase: Ctha_1818.
* THF-polyglutamate <=> THF-polyglutamate. ATP + THF-polyglutamate(n) + L-Glutamate <=> ADP + Orthophosphate + THF-polyglutamate(n+1) (R04241, EC 6.3.2.17). Catalysed by dihydrofolate synthase / folylpolyglutamate synthase: Ctha_0591.

This pathway is Folate biosynthesis - Chloroherpeton thalassium.
KEGG pathway cts00790
Class: Metabolism > Metabolism of cofactors and vitamins

Modules complete in this genome:
* L-threo-Tetrahydrobiopterin biosynthesis, GTP => L-threo-BH4 (M00843)
* Molybdenum cofactor biosynthesis, GTP => molybdenum cofactor (M00880)
* PreQ1 biosynthesis, GTP => 7-Aminomethyl-7-deazaguanine (M00988)
